Protein lipoylation via endogenous pathway in Nesterenkonia sphaerica

Class: Protein modification. Proteins placed by automatic annotation (unreviewed entries).

Sub-pathway: protein N(6)-(lipoyl)lysine from octanoyl-[acyl-carrier-protein]
Step 1 of 2: lipoyl(octanoyl) transferase (EC 2.3.1.181). Genes: lipB (FEF27_02785, A0A5R9ALF1)
  octanoyl-[ACP] + L-lysyl-[protein] = N(6)-octanoyl-L-lysyl-[protein] + holo-[ACP] + H(+) [RHEA:17665]
Step 2 of 2: lipoyl synthase (EC 2.8.1.8). Genes: lipA (FEF27_02790, A0A5R9ALU2)
  [[Fe-S] cluster scaffold protein carrying a second [4Fe-4S](2+) cluster] + N(6)-octanoyl-L-lysyl-[protein] + 2 oxidized [2Fe-2S]-[ferredoxin] + 2 S-adenosyl-L-methionine + 4 H(+) = [[Fe-S] cluster scaffold protein] + N(6)-[(R)-dihydrolipoyl]-L-lysyl-[protein] + 4 Fe(3+) + 2 hydrogen sulfide + 2 5'-deoxyadenosine + 2 L-methionine + 2 reduced [2Fe-2S]-[ferredoxin] [RHEA:16585]
